# Valine, leucine and isoleucine biosynthesis - Pseudomonas moorei
KEGG pathway pmor00290
Organism: Pseudomonas moorei (Prokaryotes > Bacteria > other Gammaproteobacteria > Pseudomonas)
Projected from a reference pathway through KEGG orthologs, so not all of it need apply to this organism.
Class: Metabolism > Amino acid metabolism

## Valine/isoleucine biosynthesis, pyruvate => valine / 2-oxobutanoate => isoleucine (module M00019, complete in this genome)
(1) Pyruvate => (S)-2-Acetolactate. (S)-2-Acetolactate + CO2 <=> 2 Pyruvate (R00226, EC 2.2.1.6). Catalysed by acetolactate synthase I/II/III large subunit: PMm318_A00660, PMm318_A03410, PMm318_A21340; acetolactate synthase I/III small subunit: ilvN (PMm318_A03400).
(2) (S)-2-Acetolactate <=> 3-Hydroxy-3-methyl-2-oxobutanoic acid (R05071, EC 1.1.1.86). Catalysed by ketol-acid reductoisomerase: ilvC (PMm318_A03390).
(3) 3-Hydroxy-3-methyl-2-oxobutanoic acid <=> (R)-2,3-Dihydroxy-3-methylbutanoate. (R)-2,3-Dihydroxy-3-methylbutanoate + NADP+ <=> 3-Hydroxy-3-methyl-2-oxobutanoic acid + NADPH + H+ (R04440, EC 1.1.1.86). Catalysed by ketol-acid reductoisomerase: ilvC.
* Alternative to steps 2-3: (S)-2-Acetolactate => (R)-2,3-Dihydroxy-3-methylbutanoate. (R)-2,3-Dihydroxy-3-methylbutanoate + NADP+ <=> (S)-2-Acetolactate + NADPH + H+ (R04439, EC 1.1.1.86). Catalysed by ketol-acid reductoisomerase: ilvC.
(4) (R)-2,3-Dihydroxy-3-methylbutanoate => 3-Methyl-2-oxobutanoic acid. (R)-2,3-Dihydroxy-3-methylbutanoate <=> 3-Methyl-2-oxobutanoic acid + H2O (R04441, EC 4.2.1.9). Catalysed by dihydroxy-acid dehydratase: ilvD_1 (PMm318_A08980), ilvD_2 (PMm318_A33460).
(5) 3-Methyl-2-oxobutanoic acid => L-Valine. L-Valine + 2-Oxoglutarate <=> 3-Methyl-2-oxobutanoic acid + L-Glutamate (R01214, EC 2.6.1.42). Catalysed by branched-chain amino acid aminotransferase: PMm318_A21230, PMm318_A47060.
(6) New starting compound: 2-Oxobutanoate => (S)-2-Aceto-2-hydroxybutanoate. Pyruvate + 2-Oxobutanoate <=> (S)-2-Aceto-2-hydroxybutanoate + CO2 (R08648, EC 2.2.1.6). Catalysed by acetolactate synthase I/II/III large subunit: PMm318_A00660, PMm318_A03410, PMm318_A21340; acetolactate synthase I/III small subunit: ilvN.
(7) (S)-2-Aceto-2-hydroxybutanoate <=> (R)-3-Hydroxy-3-methyl-2-oxopentanoate (R05069, EC 1.1.1.86). Catalysed by ketol-acid reductoisomerase: ilvC.
(8) (R)-3-Hydroxy-3-methyl-2-oxopentanoate <=> (R)-2,3-Dihydroxy-3-methylpentanoate. (R)-2,3-Dihydroxy-3-methylpentanoate + NADP+ <=> (R)-3-Hydroxy-3-methyl-2-oxopentanoate + NADPH + H+ (R05068, EC 1.1.1.86). Catalysed by ketol-acid reductoisomerase: ilvC.
(9) (R)-2,3-Dihydroxy-3-methylpentanoate => (S)-3-Methyl-2-oxopentanoic acid. (R)-2,3-Dihydroxy-3-methylpentanoate <=> (S)-3-Methyl-2-oxopentanoic acid + H2O (R05070, EC 4.2.1.9). Catalysed by dihydroxy-acid dehydratase: ilvD_1, ilvD_2.
(10) (S)-3-Methyl-2-oxopentanoic acid => L-Isoleucine. L-Isoleucine + 2-Oxoglutarate <=> (S)-3-Methyl-2-oxopentanoic acid + L-Glutamate (R02199, EC 2.6.1.42). Catalysed by branched-chain amino acid aminotransferase: PMm318_A21230, PMm318_A47060.

## Leucine biosynthesis, 2-oxoisovalerate => 2-oxoisocaproate (module M00432, complete in this genome)
(1) 3-Methyl-2-oxobutanoic acid + Acetyl-CoA => alpha-Isopropylmalate. alpha-Isopropylmalate + CoA <=> Acetyl-CoA + 3-Methyl-2-oxobutanoic acid + H2O (R01213, EC 2.3.3.13). Catalysed by 2-isopropylmalate synthase: leuA (PMm318_A21850).
(2) alpha-Isopropylmalate <=> (2R,3S)-3-Isopropylmalate. alpha-Isopropylmalate <=> 2-Isopropylmaleate + H2O (R03968, EC 4.2.1.33). Catalysed by 3-isopropylmalate/(R)-2-methylmalate dehydratase large subunit: leuC (PMm318_A30640); 3-isopropylmalate/(R)-2-methylmalate dehydratase small subunit: leuD (PMm318_A30650). Then: (2R,3S)-3-Isopropylmalate <=> 2-Isopropylmaleate + H2O (R04001, EC 4.2.1.33). Catalysed by 3-isopropylmalate/(R)-2-methylmalate dehydratase large subunit: leuC; 3-isopropylmalate/(R)-2-methylmalate dehydratase small subunit: leuD.
(3) (2R,3S)-3-Isopropylmalate => 4-Methyl-2-oxopentanoate. (2R,3S)-3-Isopropylmalate + NAD+ <=> (2S)-2-Isopropyl-3-oxosuccinate + NADH + H+ (R04426, EC 1.1.1.85). Catalysed by 3-isopropylmalate dehydrogenase: leuB (PMm318_A30670). Then: 4-Methyl-2-oxopentanoate + CO2 <=> (2S)-2-Isopropyl-3-oxosuccinate (R01652). Non-enzymatic.

## Isoleucine biosynthesis, pyruvate => 2-oxobutanoate (module M00535, partly present)
(1) Pyruvate => (R)-2-Methylmalate. Reaction R07399. No gene is listed for this step.
(2) (R)-2-Methylmalate => 2-Methylmaleate. (R)-2-Methylmalate <=> 2-Methylmaleate + H2O (R03896, EC 4.2.1.35). Catalysed by 3-isopropylmalate/(R)-2-methylmalate dehydratase large subunit: leuC; 3-isopropylmalate/(R)-2-methylmalate dehydratase small subunit: leuD.
(3) 2-Methylmaleate => D-erythro-3-Methylmalate. 2-Methylmaleate + H2O <=> D-erythro-3-Methylmalate (R03898, EC 4.2.1.35). Catalysed by 3-isopropylmalate/(R)-2-methylmalate dehydratase large subunit: leuC; 3-isopropylmalate/(R)-2-methylmalate dehydratase small subunit: leuD.
(4) D-erythro-3-Methylmalate => 2-Oxobutanoate. 2-Oxobutanoate + CO2 + NADH + H+ <=> D-erythro-3-Methylmalate + NAD+ (R00994, EC 1.1.1.85). Catalysed by 3-isopropylmalate dehydrogenase: leuB.

## Further reactions
* L-Threonine => 2-Oxobutanoate. L-Threonine <=> 2-Oxobutanoate + Ammonia (R00996, EC 4.3.1.19). Catalysed by threonine dehydratase: ilvA (PMm318_A09210), PMm318_A44490, PMm318_A48190; L-serine/L-threonine ammonia-lyase: PMm318_A35650.
* 3-Methyl-2-oxobutanoic acid <=> L-Valine. L-Valine + Pyruvate <=> 3-Methyl-2-oxobutanoic acid + L-Alanine (R01215, EC 2.6.1.66). Catalysed by alanine-synthesizing transaminase: PMm318_A28730.
* 3-Methyl-2-oxobutanoic acid => L-Valine. L-Valine + H2O + NAD+ <=> 3-Methyl-2-oxobutanoic acid + Ammonia + NADH + H+ (R01434, EC 1.4.1.9). Catalysed by leucine dehydrogenase: PMm318_A20860.
* (S)-3-Methyl-2-oxopentanoic acid => L-Isoleucine. L-Isoleucine + NAD+ + H2O <=> (S)-3-Methyl-2-oxopentanoic acid + Ammonia + NADH + H+ (R02196, EC 1.4.1.9). Catalysed by leucine dehydrogenase: PMm318_A20860.
* L-Leucine <=> 4-Methyl-2-oxopentanoate. L-Leucine + H2O + NAD+ <=> 4-Methyl-2-oxopentanoate + Ammonia + NADH + H+ (R01088, EC 1.4.1.9). Catalysed by leucine dehydrogenase: PMm318_A20860.
* L-Leucine <=> 4-Methyl-2-oxopentanoate. L-Leucine + 2-Oxoglutarate <=> 4-Methyl-2-oxopentanoate + L-Glutamate (R01090, EC 2.6.1.42). Catalysed by branched-chain amino acid aminotransferase: PMm318_A21230, PMm318_A47060.

## Modules complete in this genome
* Valine/isoleucine biosynthesis, pyruvate => valine / 2-oxobutanoate => isoleucine (M00019)
* Isoleucine biosynthesis, threonine => 2-oxobutanoate => isoleucine (M00570)
* Leucine biosynthesis, 2-oxoisovalerate => 2-oxoisocaproate (M00432)
